Organism: Coffea canephora
Source: PlantRegMap
Method: promoter scan with the factor's binding motif, no further support

Genes with the motif in their promoter (381):
Cc02_g19560 Cc02_g10980 Cc07_g09090 Cc00_g33280 Cc10_g07570 Cc03_g13440 Cc10_g04010 Cc10_g08970 Cc05_g09010 Cc04_g07440 Cc02_g04830 Cc10_g13030 Cc02_g18700 Cc11_g12280 Cc00_g13240 Cc06_g16170 Cc02_g25780 Cc04_g00920 Cc00_g18700 Cc07_g07180 Cc02_g38590 Cc07_g03350 Cc08_g09330 Cc07_g12160 Cc00_g13570
Cc10_g06070 Cc05_g13320 Cc05_g06530 Cc09_g04250 Cc01_g08050 Cc04_g00090 Cc03_g11260 Cc04_g09530 Cc01_g16990 Cc01_g02350 Cc06_g12740 Cc06_g18220 Cc00_g18720 Cc08_g01460 Cc06_g00250 Cc04_g01380 Cc11_g00530 Cc07_g20630 Cc00_g17520 Cc10_g01690 Cc04_g00300 Cc02_g04810 Cc00_g21660 Cc07_g19530 Cc08_g02360
Cc11_g08420 Cc02_g23960 Cc04_g04320 Cc02_g15520 Cc00_g26360 Cc02_g33620 Cc03_g06980 Cc02_g02640 Cc09_g06000 Cc04_g03260 Cc04_g09050 Cc08_g04630 Cc02_g17090 Cc10_g14450 Cc05_g01370 Cc10_g08940 Cc02_g14530 Cc07_g21290 Cc00_g11470 Cc00_g25840 Cc06_g10130 Cc06_g05820 Cc01_g02130 Cc08_g07300 Cc10_g08510
Cc02_g08080 Cc08_g02400 Cc01_g06310 Cc06_g11240 Cc07_g09600 Cc03_g03030 Cc00_g19620 Cc09_g10870 Cc06_g02320 Cc01_g18580 Cc10_g07000 Cc04_g02780 Cc02_g16240 Cc00_g02010 Cc04_g17230 Cc11_g15410 Cc06_g05490 Cc01_g04690 Cc10_g01040 Cc02_g13660 Cc00_g19010 Cc03_g09760 Cc03_g02090 Cc02_g05800 Cc08_g09500
Cc04_g06630 Cc00_g09340 Cc02_g29520 Cc09_g05690 Cc02_g37710 Cc10_g05470 Cc02_g18010 Cc06_g16520 Cc03_g16320 Cc02_g15120 Cc06_g17130 Cc02_g19170 Cc11_g09000 Cc01_g10340 Cc02_g28160 Cc00_g00180 Cc07_g02520 Cc02_g17290 Cc05_g03100 Cc02_g07050 Cc06_g09690 Cc08_g01310 Cc00_g14500 Cc04_g14530 Cc02_g12600
Cc07_g05450 Cc05_g13470 Cc02_g18690 Cc08_g11780 Cc00_g03460 Cc07_g08950 Cc00_g28020 Cc02_g24110 Cc09_g09390 Cc02_g31770 Cc05_g13000 Cc01_g04340 Cc02_g21280 Cc11_g09590 Cc07_g05690 Cc00_g03110 Cc00_g05550 Cc06_g21240 Cc00_g14860 Cc02_g19910 Cc04_g02880 Cc08_g04740 Cc06_g12180 Cc01_g20170 Cc10_g07490
Cc04_g02180 Cc00_g01360 Cc01_g02390 Cc11_g02570 Cc03_g10850 Cc10_g06820 Cc01_g17370 Cc00_g15060 Cc02_g33440 Cc03_g04330 Cc07_g12290 Cc04_g09360 Cc05_g04990 Cc03_g13160 Cc04_g15440 Cc04_g08860 Cc02_g37850 Cc08_g11340 Cc03_g04990 Cc06_g23320 Cc04_g04040 Cc08_g15580 Cc05_g07270 Cc04_g16780 Cc10_g12380
Cc04_g09460 Cc07_g13070 Cc08_g15130 Cc11_g05540 Cc05_g10240 Cc02_g01950 Cc10_g15270 Cc01_g21540 Cc09_g10570 Cc03_g01660 Cc05_g07460 Cc11_g10490 Cc01_g05330 Cc06_g23760 Cc00_g01380 Cc02_g01530 Cc02_g27030 Cc02_g33880 Cc06_g16020 Cc00_g28580 Cc04_g03950 Cc01_g15760 Cc09_g00620 Cc02_g07200 Cc11_g09150
Cc04_g06040 Cc06_g15870 Cc04_g11910 Cc00_g24860 Cc10_g09960 Cc06_g15580 Cc06_g12290 Cc05_g01600 Cc06_g22060 Cc04_g13970 Cc05_g05190 Cc01_g19070 Cc08_g08130 Cc10_g02590 Cc02_g04360 Cc04_g09680 Cc01_g01990 Cc05_g05060 Cc06_g12870 Cc06_g14940 Cc02_g11180 Cc00_g29800 Cc01_g12950 Cc04_g17080 Cc06_g22970
Cc01_g13400 Cc05_g15410 Cc01_g07630 Cc02_g05210 Cc07_g16490 Cc03_g12450 Cc07_g05500 Cc07_g20340 Cc06_g11520 Cc10_g03440 Cc11_g03000 Cc11_g09840 Cc09_g01370 Cc08_g00200 Cc11_g05740 Cc00_g25000 Cc00_g09980 Cc00_g12730 Cc05_g13290 Cc05_g13830 Cc04_g13240 Cc05_g11120 Cc03_g10880 Cc11_g17160 Cc03_g15980
Cc07_g03430 Cc06_g11650 Cc10_g03350 Cc01_g13500 Cc07_g09320 Cc09_g00430 Cc10_g03200 Cc02_g37860 Cc09_g10410 Cc03_g09900 Cc07_g03860 Cc03_g15080 Cc07_g10210 Cc02_g26860 Cc07_g02410 Cc02_g20490 Cc06_g03570 Cc02_g08600 Cc10_g07620 Cc07_g15420 Cc00_g15190 Cc06_g23410 Cc05_g06460 Cc02_g21150 Cc07_g08290
Cc11_g05920 Cc03_g02230 Cc10_g12970 Cc00_g32800 Cc00_g16920 Cc01_g21670 Cc06_g00470 Cc02_g38580 Cc01_g17590 Cc02_g35920 Cc09_g04280 Cc09_g10880 Cc01_g11290 Cc00_g00070 Cc02_g37150 Cc04_g02130 Cc05_g00360 Cc08_g01070 Cc08_g08100 Cc09_g10440 Cc01_g07110 Cc03_g14690 Cc01_g20900 Cc05_g02870 Cc07_g04260
Cc00_g04300 Cc05_g13250 Cc00_g05260 Cc08_g10510 Cc05_g01880 Cc00_g30820 Cc03_g06050 Cc04_g08430 Cc00_g26780 Cc10_g11840 Cc11_g15640 Cc08_g14350 Cc06_g02000 Cc07_g08090 Cc03_g08310 Cc02_g01470 Cc02_g16040 Cc02_g38450 Cc05_g09440 Cc02_g36280 Cc05_g05590 Cc10_g12980 Cc02_g36220 Cc11_g12240 Cc00_g15050
Cc07_g02010 Cc00_g12290 Cc02_g27590 Cc08_g00910 Cc08_g16360 Cc06_g02100 Cc03_g14840 Cc11_g02410 Cc11_g11410 Cc00_g31820 Cc03_g10690 Cc03_g00460 Cc10_g03270 Cc01_g06890 Cc01_g13800 Cc08_g09720 Cc10_g05860 Cc09_g03890 Cc01_g14950 Cc07_g20420 Cc02_g30610 Cc06_g08850 Cc00_g05920 Cc07_g04080 Cc02_g33960
Cc09_g09810 Cc02_g17730 Cc06_g01650 Cc09_g03050 Cc11_g14920 Cc02_g24420 Cc06_g02900 Cc00_g35460 Cc03_g03740 Cc09_g04150 Cc02_g13050 Cc05_g08700 Cc04_g08290 Cc09_g01030 Cc02_g38820 Cc05_g12790 Cc05_g01540 Cc02_g36560 Cc07_g01140 Cc09_g10230 Cc07_g04280 Cc02_g31600 Cc07_g00190 Cc06_g14110 Cc04_g16330
Cc06_g23560 Cc05_g05100 Cc10_g04870 Cc02_g05190 Cc02_g24910 Cc06_g19450

Regulon: Cc07_g09610 targets
